Phosphatidylglycerol biosynthesis in Eimeria maxima

Class: Phospholipid metabolism. Proteins placed by automatic annotation (unreviewed entries).

Sub-pathway: phosphatidylglycerol from CDP-diacylglycerol
Step 1 of 2: CDP-diacylglycerol--glycerol-3-phosphate 1-phosphatidyltransferase (EC 2.7.8.5). Genes: EMWEY_00051610 (U6MA84)
  a CDP-1,2-diacyl-sn-glycerol + sn-glycerol 3-phosphate = a 1,2-diacyl-sn-glycero-3-phospho-(1'-sn-glycero-3'-phosphate) + CMP + H(+) [RHEA:12593]
